Pathway: Streptomycin biosynthesis - Pengzhenrongella sicca
KEGG pathway psic00521
Organism: Pengzhenrongella sicca (Prokaryotes > Bacteria > Actinomycetota > Pengzhenrongella)
Genes are placed on KEGG's reference pathway by orthology. The organism may not use every step.
Class: Metabolism > Biosynthesis of other secondary metabolites

Streptomycin is an aminocyclitol-aminoglycoside antibiotic produced by Streptomyces griseus. Streptomycin consists of aminocyclitol (streptidine), 6-deoxyhexose (streptose), and N-methyl-L-glucosamine moieties, which are formed by independent biosynthetic pathways. All of the moieties are derived from D-glucose. The streptidine moiety is synthesized via myo-inositol, which is then oxidized at C-1 and transaminated to give scyllo-inosamine. After phosphorylation, the compound is transamidinated by arginine. The same procedure is repeated at the C-3 position. The streptose moiety is made from D-glucose via a dTDP-glucose pathway. The exact biosynthetic route for the N-methyl-L-glucosamine moiety is unknown, though the biosynthetic gene cluster have been proposed.

## dTDP-L-Rha biosynthesis, Glc-1P => dTDP-L-Rha (module M00793, complete in this genome)
(1) D-Glucose 1-phosphate => dTDP-glucose. dTTP + D-Glucose 1-phosphate <=> Diphosphate + dTDP-glucose (R02328, EC 2.7.7.24). Catalysed by glucose-1-phosphate thymidylyltransferase: rfbA (J4E96_04385).
(2) dTDP-glucose => dTDP-4-oxo-6-deoxy-D-glucose. dTDP-glucose <=> dTDP-4-oxo-6-deoxy-D-glucose + H2O (R06513, EC 4.2.1.46). Catalysed by dTDP-glucose 4,6-dehydratase: rfbB (J4E96_04240).
(3) dTDP-4-oxo-6-deoxy-D-glucose <=> dTDP-4-dehydro-beta-L-rhamnose (R06514, EC 5.1.3.13). Catalysed by dTDP-4-dehydrorhamnose 3,5-epimerase: J4E96_04375.
(4) dTDP-4-dehydro-beta-L-rhamnose => dTDP-L-rhamnose. dTDP-L-rhamnose + NADP+ <=> dTDP-4-dehydro-beta-L-rhamnose + NADPH + H+ (R02777, EC 1.1.1.133). Catalysed by dTDP-4-dehydrorhamnose reductase: rfbD (J4E96_04380), J4E96_18680.

## Further reactions
* D-Glucose 1-phosphate <=> D-Glucose 6-phosphate (R08639, EC 5.4.2.2). Catalysed by phosphoglucomutase: J4E96_00475.
* D-Glucose 6-phosphate <=> 1D-myo-Inositol 3-phosphate (R07324, EC 5.5.1.4). Catalysed by myo-inositol-1-phosphate synthase: J4E96_19905.
* 1D-myo-Inositol 3-phosphate => myo-Inositol. 1D-myo-Inositol 3-phosphate + H2O <=> myo-Inositol + Orthophosphate (R01187, EC 3.1.3.25). Catalysed by myo-inositol-1(or 4)-monophosphatase: J4E96_13245.
* myo-Inositol => 2,4,6/3,5-Pentahydroxycyclohexanone. myo-Inositol + NAD+ <=> 2,4,6/3,5-Pentahydroxycyclohexanone + NADH + H+ (R01183, EC 1.1.1.18). Catalysed by myo-inositol 2-dehydrogenase / D-chiro-inositol 1-dehydrogenase: iolG (J4E96_03415).
* D-Glucose => D-Glucose 6-phosphate. ATP + D-Glucose <=> ADP + D-Glucose 6-phosphate (R00299, EC 2.7.1.2). Catalysed by glucokinase: J4E96_05250, J4E96_08900, J4E96_13360.

## Modules complete in this genome
* dTDP-L-Rha biosynthesis, Glc-1P => dTDP-L-Rha (M00793)
